Pathway: Folate biosynthesis - Cordyceps militaris
KEGG pathway cmt00790
Organism: Cordyceps militaris (Eukaryotes > Fungi > Ascomycetes > Sordariomycetes)
Projected from a reference pathway through KEGG orthologs, so not all of it need apply to this organism.
Class: Metabolism > Metabolism of cofactors and vitamins

[Tetrahydrofolate biosynthesis, GTP => THF (module M00126, partly present)]
1. GTP => Formamidopyrimidine nucleoside triphosphate. GTP + H2O <=> Formamidopyrimidine nucleoside triphosphate (R00428, EC 3.5.4.16). Catalysed by GTP cyclohydrolase IA: CCM_07967, CCM_02050.
2. Formamidopyrimidine nucleoside triphosphate => 2,5-Diaminopyrimidine nucleoside triphosphate. Formamidopyrimidine nucleoside triphosphate + H2O <=> 2,5-Diaminopyrimidine nucleoside triphosphate + Formate (R05046, EC 3.5.4.16). Catalysed by GTP cyclohydrolase IA: CCM_07967, CCM_02050.
3. 2,5-Diaminopyrimidine nucleoside triphosphate <=> 2,5-Diamino-6-(5'-triphosphoryl-3',4'-trihydroxy-2'-oxopentyl)-amino-4-oxopyrimidine (R05048, EC 3.5.4.16). Catalysed by GTP cyclohydrolase IA: CCM_07967, CCM_02050.
4. 2,5-Diamino-6-(5'-triphosphoryl-3',4'-trihydroxy-2'-oxopentyl)-amino-4-oxopyrimidine => 7,8-Dihydroneopterin 3'-triphosphate. 7,8-Dihydroneopterin 3'-triphosphate + H2O <=> 2,5-Diamino-6-(5'-triphosphoryl-3',4'-trihydroxy-2'-oxopentyl)-amino-4-oxopyrimidine (R04639, EC 3.5.4.16). Catalysed by GTP cyclohydrolase IA: CCM_07967, CCM_02050.
5. 7,8-Dihydroneopterin 3'-triphosphate => Dihydroneopterin phosphate. Reaction R04638. No gene is listed for this step.
6. Dihydroneopterin phosphate => 7,8-Dihydroneopterin. Reaction R04621. No gene is listed for this step.
Alternative to steps 5-6: 7,8-Dihydroneopterin 3'-triphosphate => 7,8-Dihydroneopterin. 7,8-Dihydroneopterin 3'-triphosphate + 3 H2O <=> 7,8-Dihydroneopterin + 3 Orthophosphate (R04620, EC 3.1.3.1). Catalysed by alkaline phosphatase: CCM_09478, CCM_03826; alkaline phosphatase D: CCM_07718.
7. 7,8-Dihydroneopterin => 6-(Hydroxymethyl)-7,8-dihydropterin. Reaction R03504. No gene is listed for this step.
8. 6-(Hydroxymethyl)-7,8-dihydropterin => 6-Hydroxymethyl-7,8-dihydropterin diphosphate. ATP + 6-(Hydroxymethyl)-7,8-dihydropterin <=> AMP + 6-Hydroxymethyl-7,8-dihydropterin diphosphate (R03503, EC 2.7.6.3). Catalysed by 2-amino-4-hydroxy-6-hydroxymethyldihydropteridine diphosphokinase / dihydropteroate synthase: CCM_04032.
9. From the product of step 7: 6-(Hydroxymethyl)-7,8-dihydropterin => Dihydropteroate. 6-(Hydroxymethyl)-7,8-dihydropterin + 4-Aminobenzoate <=> Dihydropteroate + H2O (R03066, EC 2.5.1.15). Catalysed by 2-amino-4-hydroxy-6-hydroxymethyldihydropteridine diphosphokinase / dihydropteroate synthase: CCM_04032.
10. From the product of step 8: 6-Hydroxymethyl-7,8-dihydropterin diphosphate => Dihydropteroate. 6-Hydroxymethyl-7,8-dihydropterin diphosphate + 4-Aminobenzoate <=> Diphosphate + Dihydropteroate (R03067, EC 2.5.1.15). Catalysed by 2-amino-4-hydroxy-6-hydroxymethyldihydropteridine diphosphokinase / dihydropteroate synthase: CCM_04032.
11. Dihydropteroate => Dihydrofolate. ATP + Dihydropteroate + L-Glutamate <=> ADP + Orthophosphate + Dihydrofolate (R02237, EC 6.3.2.12, 6.3.2.17). Catalysed by folylpolyglutamate synthase: CCM_04111, CCM_04112, CCM_06548; dihydrofolate synthase: CCM_09601.
12. Dihydrofolate <=> Tetrahydrofolate. Tetrahydrofolate + NAD+ <=> Dihydrofolate + NADH + H+ (R00936, EC 1.5.1.3). Catalysed by dihydrofolate reductase: CCM_01813. Alternatively: Tetrahydrofolate + NADP+ <=> Dihydrofolate + NADPH + H+ (R00939, EC 1.5.1.3). Catalysed by dihydrofolate reductase: CCM_01813.

[Molybdenum cofactor biosynthesis, GTP => molybdenum cofactor (module M00880, partly present)]
1. GTP => (8S)-3',8-Cyclo-7,8-dihydroguanosine 5'-triphosphate. GTP + S-Adenosyl-L-methionine + Reduced acceptor <=> (8S)-3',8-Cyclo-7,8-dihydroguanosine 5'-triphosphate + 5'-Deoxyadenosine + L-Methionine + Acceptor (R09394, EC 4.1.99.22). Catalysed by GTP 3',8-cyclase: CCM_05871.
2. (8S)-3',8-Cyclo-7,8-dihydroguanosine 5'-triphosphate => Precursor Z. Reaction R11372. No gene is listed for this step.
3. Precursor Z => Molybdopterin. Precursor Z + 2 Thiocarboxy-[sulfur-carrier protein] <=> Molybdopterin + 2 Sulfur-carrier protein (R09395, EC 2.8.1.12). Catalysed by molybdopterin synthase catalytic subunit: CCM_03158.
4. Molybdopterin => Adenylated molybdopterin. ATP + Molybdopterin <=> Diphosphate + Adenylated molybdopterin (R09726, EC 2.7.7.75). Catalysed by gephyrin: CCM_04738.
5. Adenylated molybdopterin => Molybdoenzyme molybdenum cofactor. Adenylated molybdopterin + Molybdate <=> Molybdoenzyme molybdenum cofactor + AMP + H2O (R09735, EC 2.10.1.1). Catalysed by gephyrin: CCM_04738.

[Further reactions]
GTP => 2,5-Diamino-6-(5-phospho-D-ribosylamino)pyrimidin-4(3H)-one. GTP + 4 H2O <=> Formate + 2,5-Diamino-6-(5-phospho-D-ribosylamino)pyrimidin-4(3H)-one + 2 Orthophosphate (R00425, EC 3.5.4.25). Catalysed by GTP cyclohydrolase II: CCM_09652.
Dihydrofolate <=> Folate. Dihydrofolate + NAD+ <=> Folate + NADH + H+ (R02235, EC 1.5.1.3). Catalysed by dihydrofolate reductase: CCM_01813.
Folate => Tetrahydrofolate. Tetrahydrofolate + 2 NAD+ <=> Folate + 2 NADH + 2 H+ (R00937, EC 1.5.1.3). Catalysed by dihydrofolate reductase: CCM_01813.
Tetrahydrofolate <=> THF-L-glutamate. ATP + Tetrahydrofolate + L-Glutamate <=> ADP + Orthophosphate + THF-L-glutamate (R00942, EC 6.3.2.17). Catalysed by folylpolyglutamate synthase: CCM_04111, CCM_04112, CCM_06548.
Folate => Tetrahydrofolate. Tetrahydrofolate + 2 NADP+ <=> Folate + 2 NADPH + 2 H+ (R00940, EC 1.5.1.3). Catalysed by dihydrofolate reductase: CCM_01813.
Dihydrofolate <=> Folate. Dihydrofolate + NADP+ <=> Folate + NADPH + H+ (R02236, EC 1.5.1.3). Catalysed by dihydrofolate reductase: CCM_01813.
4a-Hydroxytetrahydrobiopterin => Dihydrobiopterin. 4a-Hydroxytetrahydrobiopterin <=> Dihydrobiopterin + H2O (R04734, EC 4.2.1.96). Catalysed by 4a-hydroxytetrahydrobiopterin dehydratase: CCM_04264.
7,8-Dihydrobiopterin => Tetrahydrobiopterin. Tetrahydrobiopterin + NADP+ <=> 7,8-Dihydrobiopterin + NADPH + H+ (R11765, EC 1.5.1.3). Catalysed by dihydrofolate reductase: CCM_01813.
Molybdoenzyme molybdenum cofactor => Thio-molybdenum cofactor. Molybdoenzyme molybdenum cofactor + L-Cysteine + Reduced acceptor + H+ <=> Thio-molybdenum cofactor + L-Alanine + H2O + Acceptor (R11583, EC 2.8.1.9). Catalysed by molybdenum cofactor sulfurtransferase: CCM_07073.
Chorismate => 4-Amino-4-deoxychorismate. Chorismate + L-Glutamine <=> 4-Amino-4-deoxychorismate + L-Glutamate (R01716, EC 2.6.1.85). Catalysed by para-aminobenzoate synthetase: CCM_07158.
4-Amino-4-deoxychorismate => 4-Aminobenzoate. 4-Amino-4-deoxychorismate <=> 4-Aminobenzoate + Pyruvate (R05553, EC 4.1.3.38). Catalysed by 4-amino-4-deoxychorismate lyase: CCM_09634, CCM_00517.
THF-polyglutamate <=> THF-polyglutamate. ATP + THF-polyglutamate(n) + L-Glutamate <=> ADP + Orthophosphate + THF-polyglutamate(n+1) (R04241, EC 6.3.2.17). Catalysed by folylpolyglutamate synthase: CCM_04111, CCM_04112, CCM_06548.
